Lysine degradation - Gemmobacter fulvus
KEGG pathway gfu00310
Organism: Gemmobacter fulvus (Prokaryotes > Bacteria > Alphaproteobacteria > Gemmobacter)
Genes are placed on KEGG's reference pathway by orthology. The organism may not use every step.
Class: Metabolism > Amino acid metabolism

Reactions
* 5-Oxopentanoate <=> Glutarate. 5-Oxopentanoate + NAD+ + H2O <=> Glutarate + NADH + H+ (R02401, EC 1.2.1.20). Catalysed by succinate-semialdehyde dehydrogenase / glutarate-semialdehyde dehydrogenase: KM031_06235, KM031_17025, KM031_17775, KM031_19430, KM031_19905.
* Glutarate => Glutaryl-CoA. Glutarate + Succinyl-CoA <=> Glutaryl-CoA + Succinate (R13035, EC 2.8.3.-). Catalysed by glutaryl-CoA transferase: KM031_07200.
* Glutaryl-CoA => Crotonoyl-CoA. Glutaryl-CoA + Electron-transferring flavoprotein <=> Crotonoyl-CoA + Reduced electron-transferring flavoprotein + CO2 (R02488, EC 1.3.8.6). Catalysed by glutaryl-CoA dehydrogenase: KM031_12650.
* Crotonoyl-CoA => (S)-3-Hydroxybutanoyl-CoA. (S)-3-Hydroxybutanoyl-CoA <=> Crotonoyl-CoA + H2O (R03026, EC 4.2.1.17). Catalysed by 3-hydroxyacyl-CoA dehydrogenase / enoyl-CoA hydratase / 3-hydroxybutyryl-CoA epimerase: KM031_03845.
* (S)-3-Hydroxybutanoyl-CoA <=> Acetoacetyl-CoA. (S)-3-Hydroxybutanoyl-CoA + NAD+ <=> Acetoacetyl-CoA + NADH + H+ (R01975, EC 1.1.1.35). Catalysed by 3-hydroxyacyl-CoA dehydrogenase / enoyl-CoA hydratase / 3-hydroxybutyryl-CoA epimerase: KM031_03845.
* Acetoacetyl-CoA => Acetyl-CoA. 2 Acetyl-CoA <=> CoA + Acetoacetyl-CoA (R00238, EC 2.3.1.9). Catalysed by acetyl-CoA C-acetyltransferase: KM031_00435, KM031_03835, KM031_07970, KM031_11910, KM031_14815.
* Delta1-Piperideine-2-carboxylate => L-Pipecolate. L-Pipecolate + NADP+ <=> Delta1-Piperideine-2-carboxylate + NADPH + H+ (R02203, EC 1.5.1.21). Catalysed by delta1-piperideine-2-carboxylate reductase: KM031_16545.
* L-Pipecolate => (S)-2,3,4,5-Tetrahydropyridine-2-carboxylate. (S)-2,3,4,5-Tetrahydropyridine-2-carboxylate <=> L-Pipecolate (R08414). Catalysed by L-pipecolate oxidase: KM031_19655.
* L-2-Aminoadipate 6-semialdehyde <=> L-2-Aminoadipate (R13037). Catalysed by L-aminoadipate-semialdehyde dehydrogenase: KM031_12665.
* [Dihydrolipoyllysine-residue succinyltransferase] S-glutaryldihydrolipoyllysine => Glutaryl-CoA. Glutaryl-CoA + Enzyme N6-(dihydrolipoyl)lysine <=> CoA + [Dihydrolipoyllysine-residue succinyltransferase] S-glutaryldihydrolipoyllysine (R02571, EC 2.3.1.61). Catalysed by 2-oxoglutarate dehydrogenase E2 component (dihydrolipoamide succinyltransferase): odhB (KM031_13345).
* Enzyme N6-(dihydrolipoyl)lysine => Enzyme N6-(lipoyl)lysine. Enzyme N6-(dihydrolipoyl)lysine + NAD+ <=> Enzyme N6-(lipoyl)lysine + NADH + H+ (R07618, EC 1.8.1.4). Catalysed by dihydrolipoyl dehydrogenase: lpdA (KM031_01575), lpdA (KM031_13355).
* L-Lysine <=> (3S)-3,6-Diaminohexanoate (R00461, EC 5.4.3.2). Catalysed by lysine 2,3-aminomutase: KM031_06030.
* D-Lysine <=> 6-Amino-2-oxohexanoate. D-Lysine + 2-Oxo acid <=> 6-Amino-2-oxohexanoate + D-Amino acid (R02851, EC 2.6.1.21). Catalysed by D-alanine transaminase: KM031_11825.
* 4-Trimethylammoniobutanal => 4-Trimethylammoniobutanoate. 4-Trimethylammoniobutanal + NAD+ + H2O <=> 4-Trimethylammoniobutanoate + NADH + H+ (R03283, EC 1.2.1.3). Catalysed by aldehyde dehydrogenase (NAD+): KM031_00525, KM031_08235, KM031_13045, KM031_13850, KM031_19360.
